MapMan bin: Carbohydrate metabolism > mannose metabolism > phosphomannomutase
Species: Triticum aestivum
Database: MapMan bin assignment (PLAZA 5.0)
Identifier: 3.6.2
Parent bin: Carbohydrate metabolism > mannose metabolism

Genes assigned to this bin (6):
- LOC123102673 (phosphoglucomutase)
- LOC123110854 (phosphoglucomutase)
- LOC123119874 (phosphoglucomutase)
- LOC123147790 (phosphomannomutase/phosphoglucomutase)
- LOC123157257 (phosphomannomutase/phosphoglucomutase)
- LOC123168117 (phosphomannomutase/phosphoglucomutase)
